Cyanoamino acid metabolism - Sanguibacter biliveldensis
KEGG pathway sbil00460
Organism: Sanguibacter biliveldensis (Prokaryotes > Bacteria > Actinomycetota > Sanguibacter)
Genes are placed on KEGG's reference pathway by orthology. The organism may not use every step.
Only part of this genome's gene assignments is listed here.
Class: Metabolism > Metabolism of other amino acids

Reactions
L-Asparagine => L-Aspartate. L-Asparagine + H2O <=> L-Aspartate + Ammonia (R00485, EC 3.5.1.1). Catalysed by L-asparaginase: SANBI_003650.
Dhurrin => (S)-4-Hydroxymandelonitrile. Dhurrin + H2O <=> (S)-4-Hydroxymandelonitrile + beta-D-Glucose (R10035, EC 3.2.1.21). Catalysed by beta-glucosidase: SANBI_000219, SANBI_000221, SANBI_000222, SANBI_000417, SANBI_000994, SANBI_001910, SANBI_003444; beta-glucosidase: SANBI_000823, SANBI_001004.
Glycine <=> L-Serine. 5,10-Methylenetetrahydrofolate + Glycine + H2O <=> Tetrahydrofolate + L-Serine (R00945, EC 2.1.2.1). Catalysed by glycine hydroxymethyltransferase: SANBI_002767.
Prunasin => Mandelonitrile. Prunasin + H2O <=> Mandelonitrile + D-Glucose (R02558, EC 3.2.1.21). Catalysed by beta-glucosidase: SANBI_000219, SANBI_000221, SANBI_000222, SANBI_000417, SANBI_000994, SANBI_001910, SANBI_003444; beta-glucosidase: SANBI_000823, SANBI_001004.
Amygdalin => Prunasin. Prunasin + D-Glucose <=> Amygdalin + H2O (R02985, EC 3.2.1.21). Catalysed by beta-glucosidase: SANBI_000219, SANBI_000221, SANBI_000222, SANBI_000417, SANBI_000994, SANBI_001910, SANBI_003444; beta-glucosidase: SANBI_000823, SANBI_001004.
Lotaustralin => (2R)-2-Hydroxy-2-methylbutanenitrile. Lotaustralin + H2O <=> (2R)-2-Hydroxy-2-methylbutanenitrile + beta-D-Glucose (R10039, EC 3.2.1.21). Catalysed by beta-glucosidase: SANBI_000219, SANBI_000221, SANBI_000222, SANBI_000417, SANBI_000994, SANBI_001910, SANBI_003444; beta-glucosidase: SANBI_000823, SANBI_001004.
Linamarin => Acetone cyanohydrin. Linamarin + H2O <=> Acetone cyanohydrin + beta-D-Glucose (R10040, EC 3.2.1.21). Catalysed by beta-glucosidase: SANBI_000219, SANBI_000221, SANBI_000222, SANBI_000417, SANBI_000994, SANBI_001910, SANBI_003444; beta-glucosidase: SANBI_000823, SANBI_001004.
